Organism: Trichococcus patagoniensis. Proteins placed by automatic annotation (unreviewed entries).

Sub-pathway: L-valine from pyruvate
Step 1 of 4: acetolactate synthase (EC 2.2.1.6). Genes: C8U37_10843 (A0A2T5IKX2), C8U37_10844 (A0A2T5IKX7)
  2 pyruvate + H(+) = (2S)-2-acetolactate + CO2 [RHEA:25249]
Step 2 of 4: ketol-acid reductoisomerase (NADP(+)) (EC 1.1.1.86); ketol-acid reductoisomerase [NAD(P)(+)] (EC 1.1.1.383). Genes: ilvC (C8U37_10842, A0A2T5IKW6)
  (2R)-2,3-dihydroxy-3-methylbutanoate + NADP(+) = (2S)-2-acetolactate + NADPH + H(+) [RHEA:22068]
  (2R,3R)-2,3-dihydroxy-3-methylpentanoate + NADP(+) = (S)-2-ethyl-2-hydroxy-3-oxobutanoate + NADPH + H(+) [RHEA:13493]
Step 3 of 4: dihydroxy-acid dehydratase (EC 4.2.1.9). Genes: ilvD (C8U37_10383, A0A2T5IPE6)
  (2R)-2,3-dihydroxy-3-methylbutanoate = 3-methyl-2-oxobutanoate + H2O [RHEA:24809]
  (2R,3R)-2,3-dihydroxy-3-methylpentanoate = (S)-3-methyl-2-oxopentanoate + H2O [RHEA:27694]
Step 3 of 4: dihydroxy-acid dehydratase (EC 4.2.1.9). Genes: ilvD (C8U37_11829, A0A2T5IEG6)
  (2R,3R)-2,3-dihydroxy-3-methylpentanoate = (S)-3-methyl-2-oxopentanoate + H2O [RHEA:27694]
  (2R)-2,3-dihydroxy-3-methylbutanoate = 3-methyl-2-oxobutanoate + H2O [RHEA:24809]
Step 4 of 4: branched-chain-amino-acid transaminase (EC 2.6.1.42). Genes: C8U37_1301 (A0A2T5I8S7)
  L-valine + 2-oxoglutarate = 3-methyl-2-oxobutanoate + L-glutamate [RHEA:24813]
  L-leucine + 2-oxoglutarate = 4-methyl-2-oxopentanoate + L-glutamate [RHEA:18321]
  L-isoleucine + 2-oxoglutarate = (S)-3-methyl-2-oxopentanoate + L-glutamate [RHEA:24801]

Pathway: L-valine biosynthesis (amino-acid biosynthesis) in Trichococcus patagoniensis.
